Pathway: Biosynthesis of various siderophores - Chryseobacterium balustinum
KEGG pathway cbp00975
Organism: Chryseobacterium balustinum (Prokaryotes > Bacteria > Bacteroidota > Chryseobacterium)
Projected from a reference pathway through KEGG orthologs, so not all of it need apply to this organism.
Only part of this genome's gene assignments is listed here.
Class: Metabolism > Biosynthesis of other secondary metabolites

Reactions
  L-Ornithine <=> D-Ornithine (R00672, EC 5.1.1.12). Catalysed by ornithine racemase: EB354_04990, EB354_10990.
  Links L-2,4-Diaminobutanoate and 1,3-Diaminopropane. L-2,4-Diaminobutanoate <=> 1,3-Diaminopropane + CO2 (R07650, EC 4.1.1.86). Catalysed by L-2,4-diaminobutyrate decarboxylase: EB354_00485.
  Cadaverine + FADH2 + Oxygen <=> N-Hydroxycadaverine + FAD + H2O (R13598, EC 1.14.13.-). Catalysed by putrescine/cadaverine/1,3-diaminopropane N-hydroxylase: EB354_00475.
